A KEGG organism pathway
Organism: Streptococcus pantholopis (Prokaryotes > Bacteria > Bacilli > Streptococcus)
Genes are placed on KEGG's reference pathway by orthology. The organism may not use every step.

Reaction sequence 1:
Step 1: 5-Phospho-alpha-D-ribose 1-diphosphate <=> 1-(5-Phospho-D-ribosyl)-ATP. 1-(5-Phospho-D-ribosyl)-ATP + Diphosphate <=> ATP + 5-Phospho-alpha-D-ribose 1-diphosphate (R01071, EC 2.4.2.17). Catalysed by ATP phosphoribosyltransferase: A0O21_03125; ATP phosphoribosyltransferase regulatory subunit: A0O21_03120.
Step 2: 1-(5-Phospho-D-ribosyl)-ATP => Phosphoribosyl-AMP. 1-(5-Phospho-D-ribosyl)-ATP + H2O <=> Phosphoribosyl-AMP + Diphosphate (R04035, EC 3.6.1.31). Catalysed by phosphoribosyl-ATP pyrophosphohydrolase: A0O21_03165.
Step 3: Phosphoribosyl-AMP => 5-(5-Phospho-D-ribosylaminoformimino)-1-(5-phosphoribosyl)-imidazole-4-carboxamide. Phosphoribosyl-AMP + H2O <=> 5-(5-Phospho-D-ribosylaminoformimino)-1-(5-phosphoribosyl)-imidazole-4-carboxamide (R04037, EC 3.5.4.19). Catalysed by phosphoribosyl-AMP cyclohydrolase: A0O21_03160.
Step 4: 5-(5-Phospho-D-ribosylaminoformimino)-1-(5-phosphoribosyl)-imidazole-4-carboxamide <=> N-(5'-Phospho-D-1'-ribulosylformimino)-5-amino-1-(5''-phospho-D-ribosyl)-4-imidazolecarboxamide (R04640, EC 5.3.1.16). Catalysed by phosphoribosylformimino-5-aminoimidazole carboxamide ribotide isomerase: A0O21_03150.
Step 5: N-(5'-Phospho-D-1'-ribulosylformimino)-5-amino-1-(5''-phospho-D-ribosyl)-4-imidazolecarboxamide => D-erythro-1-(Imidazol-4-yl)glycerol 3-phosphate. N-(5'-Phospho-D-1'-ribulosylformimino)-5-amino-1-(5''-phospho-D-ribosyl)-4-imidazolecarboxamide + L-Glutamine <=> D-erythro-1-(Imidazol-4-yl)glycerol 3-phosphate + 1-(5'-Phosphoribosyl)-5-amino-4-imidazolecarboxamide + L-Glutamate (R04558, EC 4.3.2.10). Catalysed by imidazole glycerol-phosphate synthase subunit HisF: A0O21_03155; imidazole glycerol-phosphate synthase subunit HisH: hisH (A0O21_03145).
Step 6: D-erythro-1-(Imidazol-4-yl)glycerol 3-phosphate => 3-(Imidazol-4-yl)-2-oxopropyl phosphate. D-erythro-1-(Imidazol-4-yl)glycerol 3-phosphate <=> 3-(Imidazol-4-yl)-2-oxopropyl phosphate + H2O (R03457, EC 4.2.1.19). Catalysed by imidazoleglycerol-phosphate dehydratase: hisB (A0O21_03140).
Step 7: 3-(Imidazol-4-yl)-2-oxopropyl phosphate <=> L-Histidinol phosphate. L-Histidinol phosphate + 2-Oxoglutarate <=> 3-(Imidazol-4-yl)-2-oxopropyl phosphate + L-Glutamate (R03243, EC 2.6.1.9). Catalysed by histidinol-phosphate aminotransferase: A0O21_03115.
Step 8: L-Histidinol phosphate => L-Histidinol. L-Histidinol phosphate + H2O <=> L-Histidinol + Orthophosphate (R03013, EC 3.1.3.15). Catalysed by histidinol-phosphatase (PHP family): A0O21_05975.
Step 9: L-Histidinol => L-Histidinal. L-Histidinol + NAD+ <=> L-Histidinal + NADH + H+ (R03012, EC 1.1.1.23). Catalysed by histidinol dehydrogenase: A0O21_03130.
Step 10: L-Histidinal => L-Histidine. L-Histidinal + H2O + NAD+ <=> L-Histidine + NADH + H+ (R01163, EC 1.1.1.23). Catalysed by histidinol dehydrogenase: A0O21_03130.

Further reactions:
* Urocanate => Dihydrourocanate. Dihydrourocanate + Acceptor <=> Urocanate + Reduced acceptor (R10330, EC 1.3.99.33). Catalysed by urocanate reductase: A0O21_07025.

This pathway is Histidine metabolism - Streptococcus pantholopis.
KEGG pathway spat00340
Class: Metabolism > Amino acid metabolism

Modules complete in this genome:
* Histidine biosynthesis, PRPP => histidine (M00026)
